Motor proteins - Phaenicophaeus curvirostris (chestnut-breasted malkoha)
KEGG pathway pcur04814
Organism: Phaenicophaeus curvirostris (chestnut-breasted malkoha) (Eukaryotes > Animals > Birds > other Neoaves)
Derived from the reference map by orthology, which does not show that the pathway is active here.
Only part of this genome's gene assignments is listed here.
Class: Cellular Processes > Cell motility

Genes
138725623: actin beta/gamma 1 [K05692]
ACTB (138727791): actin beta/gamma 1 [K05692]
ACTG1 (138728678): actin beta/gamma 1 [K05692]
MYL1 (138722400): myosin light chain 1 [K05738]
138718886: tubulin beta [K07375]
138718889: tubulin beta [K07375]
TUBB6 (138719000): tubulin beta [K07375]
TUBB3 (138726723): tubulin beta [K07375]
TUBB1 (138728483): tubulin beta [K07375]
TUBB4B (138729137): tubulin beta [K07375]
138734375: tubulin beta [K07375]
MYO3A (138721914): myosin III [K08834; EC 2.7.11.1]
MYO3B (138722684): myosin III [K08834; EC 2.7.11.1]
138732140: tropomyosin 3 [K09290]
MYL2 (138727885): myosin regulatory light chain 2 [K10351]
MYH9 (138720432): myosin heavy chain 9/10/11/14 [K10352]
MYH11 (138727657): myosin heavy chain 9/10/11/14 [K10352]
MYH10 (138728726): myosin heavy chain 9/10/11/14 [K10352]
ACTA1 (138718077): actin, alpha skeletal muscle [K10354]
MYO5C (138725476): myosin V [K10357]
MYO5A (138725633): myosin V [K10357]
MYO5B (138733599): myosin V [K10357]
138733824: myosin V [K10357]
MYO6 (138717689): myosin VI [K10358]
MYO7A (138735340): myosin VIIa [K10359]
MYO15A (138727432): myosin XV [K10361]
MYO18B (138728225): myosin XVIII [K10362]
MYO18A (138729775): myosin XVIII [K10362]
CAPZA2 (138717515): F-actin-capping protein subunit alpha [K10364]
CAPZA1 (138730718): F-actin-capping protein subunit alpha [K10364]
CAPZB (138729871): F-actin-capping protein subunit beta [K10365]
TNNI1 (138730557): troponin I, slow skeletal muscle [K10371]
TNNT1 (138734976): troponin T, slow skeletal muscle [K10372]
TPM4 (138731891): tropomyosin 4 [K10375]
TUBG1 (138731162): tubulin gamma [K10389]
KIF1A (138724909): kinesin family member 1 [K10392]
KIF1B (138729990): kinesin family member 1 [K10392]
KIF3A (138727282): kinesin family member 3A [K10394]
KIF4A (138726381): kinesin family member 4 [K10395]
KIF5B (138721864): kinesin family member 5 (plus-end-directed kinesin ATPase) [K10396; EC 5.6.1.3]
KIF5C (138722895): kinesin family member 5 (plus-end-directed kinesin ATPase) [K10396; EC 5.6.1.3]
KIF5A (138732390): kinesin family member 5 (plus-end-directed kinesin ATPase) [K10396; EC 5.6.1.3]
KIF12 (138729635): kinesin family member 12 [K10399]
KIF15 (138722334): kinesin family member 15 [K10400]
KIF18A (138720971): kinesin family member 18A [K10401]
KIF26B (138717364): kinesin family member 26 [K10404]
KIF26A (138721629): kinesin family member 26 [K10404]
KIFC3 (138726553): kinesin family member C2/C3 [K10406]
KLC4 (138717097): kinesin light chain [K10407]
KLC1 (138721596): kinesin light chain [K10407]
DNAH8 (138717715): dynein axonemal heavy chain [K10408]
138718786: dynein axonemal heavy chain [K10408]
DNAH5 (138718841): dynein axonemal heavy chain [K10408]
DNAH12 (138725074): dynein axonemal heavy chain [K10408]
DNAH1 (138725400): dynein axonemal heavy chain [K10408]
DNAH3 (138727762): dynein axonemal heavy chain [K10408]
DNAH10 (138728155): dynein axonemal heavy chain [K10408]
DNAH9 (138728725): dynein axonemal heavy chain [K10408]
DNAL1 (138721253): dynein axonemal light chain 1 [K10411]
DYNC1H1 (138721578): dynein cytoplasmic 1 heavy chain [K10413]
DYNC1I1 (138721999): dynein cytoplasmic 1 intermediate chain [K10415]
DYNC1I2 (138722678): dynein cytoplasmic 1 intermediate chain [K10415]
DYNC2LI1 (138718283): dynein cytoplasmic 2 light intermediate chain [K10417]
DYNLL1 (138727880): dynein light chain LC8-type [K10418]
DYNLL2 (138729517): dynein light chain LC8-type [K10418]
DYNLRB1 (138728435): dynein light chain roadblock-type [K10419]
DYNLT1 (138717979): dynein light chain Tctex-type 1/3 [K10420]
DYNLT3 (138729220): dynein light chain Tctex-type 1/3 [K10420]
DCTN3 (138733589): dynactin 3 [K10425]
DCTN4 (138726936): dynactin 4 [K10426]
DCTN5 (138727494): dynactin 5 [K10427]
DCTN6 (138719534): dynactin 6 [K10428]
TNNC2 (138728368): troponin C, skeletal muscle [K12042]
TNNI2 (138721088): troponin I, fast skeletal muscle [K12043]
TNNT2 (138730535): troponin T, cardiac muscle [K12045]
ACTC1 (138721337): actin, alpha cardiac muscle [K12314]
MYO10 (138718517): myosin X [K12559]
138722727: myosin X [K12559]
MYL3 (138721784): myosin light chain 3 [K12749]
138731158: myosin light chain 4 [K12750]
138732876: myosin light chain 6 [K12751]
MYL6 (138732900): myosin light chain 6 [K12751]
MYL9 (138728431): myosin regulatory light chain 9 [K12755]
MYL10 (138729549): myosin regulatory light chain 10 [K12756]
138734511: fast skeletal myosin light chain 2 [K12758]
ACTR10 (138720548): actin-related protein 10 [K16576]
BICDL1 (138728149): BICD family-like cargo adapter [K16756]
KIF23 (138725562): kinesin family member 23 [K17387]
MYO16 (138735435): myosin XVI [K17481]
138722034: myosin heavy chain 6/7 [K17751]
KIF13B (138717220): kinesin family member 13 [K17914]
KIF13A (138718956): kinesin family member 13 [K17914]
KIF14 (138723145): kinesin family member 14 [K17915]
KIF25 (138718060): kinesin family member 25 [K18627]
KIF7 (138725905): kinesin family member 7 [K18806]
KIF3B (138728659): kinesin family member 3B [K20196]
KIF3C (138717232): kinesin family member 3C [K20197]
MYO7B (138724716): myosin VIIb [K21868]
KIF21A (138716602): kinesin family member 21 [K24185]
KIF21B (138730481): kinesin family member 21 [K24185]
KIF27 (138733178): kinesin family member 27 [K24186]
138728730: myosin heavy chain, skeletal muscle, adult-like [K24220]
DNAI3 (138723608): dynein axonemal intermediate chain 3 [K24722]
138723120: dynein axonemal intermediate chain 4 [K24723]
DNAI4 (138723360): dynein axonemal intermediate chain 4 [K24723]
KIFAP3 (138723556): kinesin-associated protein 3 [K25388]
MYO19 (138729688): myosin XIX [K25838]
